uracil degradation I (reductive)

Organism: Miscanthus sinensis
Source: MsinensisCyc enzyme list, placed on PMN pathways by enzyme name (computationally predicted pathway/genome database)

Identifier: PWY-3982
Synonyms: β-alanine biosynthesis
Pathway class: β Alanine Biosynthesis; Uracil Degradation
Linked pathways: uracil -> pyrimidine deoxyribonucleosides degradation
Evidence in the reference record: computational

Summary (from the reference record of this pathway):
General Information: Pyrimidines can be catabolized through three different pathways. The best characterized is the reductive pathway (this pathway and thymine degradation(reductive)) in which pyrimidines are reduced toβ-amino acids, CO2 and ammonia. The pathway is found in mammals, microorganisms and plants [PMID 13428755, 13416173, 8650301]. The oxidative pathway is only found in a few bacterial species and has not been characterized nearly as well. In it uracil is converted to urea and malonate via barbiturate [PMID 12981104, 14955523]. A third pathway has recently been discovered in E. coli and other bacteria, but has not been characterized yet [PMID 16540542]. β-alanine is a central component of (R)-pantothenate and γ-butyrobetaine biosynthesis. In bacteria the synthesis of β-alanine occurs through the decarboxylation of L-aspartate. This route of biosynthesis however appears to be unique to prokaryotes and absent in eukaryotes. In several plants species as well as mammals β-alanine was shown to be derived from the degradation of uracil [PMID 8650301]. Radiotracer experiments in germinating grains of Triticum sativum and whole plants of Limonium latifolium showed that uracil can be efficiently converted to the β-alanine. Experiments in Arabidopsis plants indicate that pyrimidine degradation may play an important role in re-allocating nitrogen stored in pyrimidines to general nitrogen metabolism pathways under conditions of low nitrogen [PMID 19413687]. In Arabidopsis thaliana: In Arabidopsis thaliana, at least three different enzymes have been linked to this pathway based on mutant phenotypes. Mutant plants (pyd1, pyd2, and pyd3) have increased levels of uracil and decreased release of labeled CO2 from C14-labeled uracil [PMID 19413687]. Furthermore, pyd2 and pyd3 mutants cannot survive on uracil as their sole nitrogen source indicating that these two enzymes are required for uracil catabolism. pyd1 mutants can survive on uracil and have a higher fraction of labeled uracil metabolized than the other two mutants suggesting that another may catalyze the first reaction in the pathway or that an alternative route of uracil degradation that still includes the second and and third reactions shown in this pathway [PMID 19413687]. Transcripts of all three Arabidopsis genes associated with this pathway (PYD1, 2, and 3), are up-regulated by growth under low nitrogen conditions or in the presence of high levels of uracil [PMID 19413687]. Currently, very little is known about the sub-cellular compartmentation of this pathway. But, the finding that PYD1 localizes to the plastid, PYD2 to the secretory system, and PYD3 to the cytosol indicates that this degradation pathway may be associated with more than one organelle [PMID 19413687] and that various intermediates may need to be transported during the catabolic process.

Steps:
1. uracil + NADPH + H+ => 5,6-dihydrouracil + NADP+ (EC 1.3.1.2; 1.3.1.2-RXN)
   no enzyme is linked to this step in the database
2. H2O + 5,6-dihydrouracil => H+ + 3-ureidopropanoate (EC 3.5.2.2; DIHYDROPYRIMIDINASE-RXN)
   enzyme: dihydropyrimidinase, encoded by Misin07G490100, Misin05G305700, Misin08G280400, Misin06G296000
3. 3-ureidopropanoate + H2O + 2 H+ => β-alanine + ammonium + CO2 (EC 3.5.1.6; BETA-UREIDOPROPIONASE-RXN)
   no enzyme is linked to this step in the database

Genes (4): Misin07G490100, Misin05G305700, Misin08G280400, Misin06G296000
